Organism: Tersicoccus phoenicis. Proteins placed by automatic annotation (unreviewed entries).

Sub-pathway: L-isoleucine from 2-oxobutanoate
Step 1 of 4: acetolactate synthase (EC 2.2.1.6). Genes: BKD30_01800 (A0A1R1LL51), BKD30_01805 (A0A1R1LLC6)
  2 pyruvate + H(+) = (2S)-2-acetolactate + CO2 [RHEA:25249]
Step 2 of 4: ketol-acid reductoisomerase (NADP(+)) (EC 1.1.1.86); ketol-acid reductoisomerase [NAD(P)(+)] (EC 1.1.1.383). Genes: ilvC (BKD30_01810, A0A1R1LL49)
  (2R)-2,3-dihydroxy-3-methylbutanoate + NADP(+) = (2S)-2-acetolactate + NADPH + H(+) [RHEA:22068]
  (2R,3R)-2,3-dihydroxy-3-methylpentanoate + NADP(+) = (S)-2-ethyl-2-hydroxy-3-oxobutanoate + NADPH + H(+) [RHEA:13493]
Step 3 of 4: dihydroxy-acid dehydratase (EC 4.2.1.9). Genes: ilvD (BKD30_01795, A0A1R1LLA3)
  (2R)-2,3-dihydroxy-3-methylbutanoate = 3-methyl-2-oxobutanoate + H2O [RHEA:24809]
  (2R,3R)-2,3-dihydroxy-3-methylpentanoate = (S)-3-methyl-2-oxopentanoate + H2O [RHEA:27694]
Step 4 of 4: branched-chain-amino-acid transaminase (EC 2.6.1.42). Genes: BKD30_01850 (A0A1R1LL59)
  L-leucine + 2-oxoglutarate = 4-methyl-2-oxopentanoate + L-glutamate [RHEA:18321]
  L-isoleucine + 2-oxoglutarate = (S)-3-methyl-2-oxopentanoate + L-glutamate [RHEA:24801]
  L-valine + 2-oxoglutarate = 3-methyl-2-oxobutanoate + L-glutamate [RHEA:24813]

Pathway: L-isoleucine biosynthesis (amino-acid biosynthesis) in Tersicoccus phoenicis.
